AMP biosynthesis via de novo pathway in Naumannella cuiyingiana

Class: Purine metabolism. Proteins placed by automatic annotation (unreviewed entries).

Sub-pathway: AMP from IMP
Step 1 of 2: adenylosuccinate synthase (EC 6.3.4.4). Genes: purA (GGQ54_001266, A0A7Z0D857)
  IMP + L-aspartate + GTP = N(6)-(1,2-dicarboxyethyl)-AMP + GDP + phosphate + 2 H(+) [RHEA:15753]
Step 2 of 2: adenylosuccinate lyase (EC 4.3.2.2). Genes: GGQ54_001263 (A0A7Z0D869)
  (2S)-2-[5-amino-1-(5-phospho-beta-D-ribosyl)imidazole-4-carboxamido]succinate = 5-amino-1-(5-phospho-beta-D-ribosyl)imidazole-4-carboxamide + fumarate [RHEA:23920]
  N(6)-(1,2-dicarboxyethyl)-AMP = fumarate + AMP [RHEA:16853]
